Organism: Thermomonas hydrothermalis. Proteins placed by automatic annotation (unreviewed entries).

Sub-pathway: N(2)-acetyl-L-ornithine from L-glutamate
Step 2 of 4: acetylglutamate kinase (EC 2.7.2.8). Genes: SAMN02745204_00750 (A0A1M4UPJ2)
  N-acetyl-L-glutamate + ATP = N-acetyl-L-glutamyl 5-phosphate + ADP [RHEA:14629]
Step 3 of 4: N-acetyl-gamma-glutamyl-phosphate reductase (EC 1.2.1.38). Genes: argC (SAMN02745204_00751, A0A1M4UPN8)
  N-acetyl-L-glutamate 5-semialdehyde + phosphate + NADP(+) = N-acetyl-L-glutamyl 5-phosphate + NADPH + H(+) [RHEA:21588]
Step 4 of 4: acetylornithine transaminase (EC 2.6.1.11). Genes: argD (SAMN02745204_02182, A0A1M5AE84)
  N(2)-acetyl-L-ornithine + 2-oxoglutarate = N-acetyl-L-glutamate 5-semialdehyde + L-glutamate [RHEA:18049]

Sub-pathway: carbamoyl phosphate from bicarbonate
Step 1 of 1: carbamoyl-phosphate synthase (glutamine-hydrolyzing) (EC 6.3.5.5). Genes: carA (SAMN02745204_01559, A0A1M4Y0A7)
  hydrogencarbonate + L-glutamine + 2 ATP + H2O = carbamoyl phosphate + L-glutamate + 2 ADP + phosphate + 2 H(+) [RHEA:18633]
  L-glutamine + H2O = L-glutamate + NH4(+) [RHEA:15889]
Step 1 of 1: carbamoyl-phosphate synthase (glutamine-hydrolyzing) (EC 6.3.5.5); carbamoyl-phosphate synthase (ammonia) (EC 6.3.4.16). Genes: carB (SAMN02745204_01558, A0A1M4Y0H8)
  hydrogencarbonate + L-glutamine + 2 ATP + H2O = carbamoyl phosphate + L-glutamate + 2 ADP + phosphate + 2 H(+) [RHEA:18633]
  hydrogencarbonate + NH4(+) + 2 ATP = carbamoyl phosphate + 2 ADP + phosphate + 2 H(+) [RHEA:18029]

Sub-pathway: L-arginine from L-ornithine and carbamoyl phosphate
Step 3 of 3: argininosuccinate lyase (EC 4.3.2.1). Genes: argH (SAMN02745204_00752, A0A1M4UPG7)
  2-(N(omega)-L-arginino)succinate = fumarate + L-arginine [RHEA:24020]

Not placed at a step:
Member: N-acetylornithine carbamoyltransferase (EC 2.1.3.9). Genes: argF' (SAMN02745204_00747, A0A1M4UP17)
  N(2)-acetyl-L-ornithine + carbamoyl phosphate = N(2)-acetyl-L-citrulline + phosphate + H(+) [RHEA:18609]
Member. Genes: argE' (SAMN02745204_00749, A0A1M4UPG0)
  N(2)-acetyl-L-citrulline + H2O = L-citrulline + acetate [RHEA:61092]
Other members. Genes: SAMN02745204_00748 (A0A1M4UP00)

Pathway: L-arginine biosynthesis (amino-acid biosynthesis) in Thermomonas hydrothermalis.
